Citric Acid Cycle in Spirosoma montaniterrae DY10
Subsystem of EMBL GEMs Spirosoma montaniterrae DY10, a genome-scale metabolic model of Spirosoma montaniterrae DY10. It holds 13 reactions and 16 genes.
The model file names no subsystems; reactions are grouped by the subsystem or pathway that their identifiers have in BiGG, VMH, KEGG or MetaCyc, so a group may be only a fragment of its pathway.

1. Oxoglutarate dehydrogenase (dihydrolipoamide S-succinyltransferase) (AKGDb), EC 2.3.1.61
   CoA + S Succinyldihydrolipoamide → Succinyl-CoA + Dihydrolipoamide  (cytosol)
   Genes: WP_077130314.1 or WP_077132352.1

2. Succinyl-CoA synthetase (ADP-forming) (SUCOAS), EC 6.2.1.5
   ATP + CoA + Succinate ⇌ ADP + Phosphate + Succinyl-CoA  (cytosol)
   Genes: WP_077129378.1 and WP_077130843.1

3. Fumarase (FUM), EC 4.2.1.2
   Fumarate + H2O ⇌ L-Malate  (cytosol)
   Genes: WP_077130042.1

4. Malate dehydrogenase (MDH), EC 1.1.1.37
   L-Malate + NAD+ ⇌ H+ + NADH + Oxaloacetate  (cytosol)
   Genes: WP_077131533.1 or WP_077133683.1 or WP_077134011.1

5. Citrate synthase (CS), EC 2.3.3.3
   Acetyl-CoA + H2O + Oxaloacetate → Citrate + CoA + H+  (cytosol)
   Genes: WP_077132337.1

6. Aconitase (ACONT), EC 4.2.1.3
   Citrate ⇌ Isocitrate  (cytosol)
   Genes: WP_077130247.1

7. Isocitrate dehydrogenase (NADP) (ICDHyr), EC 1.1.1.42
   Isocitrate + NADP+ ⇌ 2-Oxoglutarate + CO2 + NADPH  (cytosol)
   Genes: WP_077131659.1

8. 2-Oxogluterate dehydrogenase (AKGDH), EC 2.3.1.61
   2-Oxoglutarate + CoA + NAD+ → CO2 + NADH + Succinyl-CoA  (cytosol)
   Genes: WP_077132352.1 and WP_077132353.1 and WP_077133475.1

9. 2 oxoglutarate decarboxylase (OXGDC), EC 4.1.1.71
   2-Oxoglutarate + H+ → CO2 + Succinic semialdehyde  (cytosol)
   Genes: WP_077130671.1 or WP_077132353.1

10. Citrate lyase (CITL), EC 4.1.3.6
   Citrate → Acetate + Oxaloacetate  (cytosol)

11. Malate dehydrogenase (ubiquinone 8 as acceptor) (MDH2)
   L-Malate + Ubiquinone-8 → Oxaloacetate + Ubiquinol-8  (cytosol)
   Genes: WP_077130046.1

12. Malate dehydrogenase (menaquinone 8 as acceptor) (MDH3)
   L-Malate + Menaquinone 8 → Menaquinol 8 + Oxaloacetate  (cytosol)
   Genes: WP_077130046.1

13. Succinate dehydrogenase (SUCD1), EC 1.3.5.1
   FADH2 + Fumarate → FAD + Succinate  (cytosol)
   Genes: WP_077131261.1

Genes: WP_077130247.1, WP_077130314.1, WP_077132352.1, WP_077132353.1, WP_077133475.1, WP_077132337.1, WP_077130042.1, WP_077131659.1, WP_077131533.1, WP_077133683.1, WP_077134011.1, WP_077130046.1, WP_077130671.1, WP_077131261.1, WP_077129378.1, WP_077130843.1